Transport, Outer Membrane in Loktanella pyoseonensis DSM 21424
Subsystem of EMBL GEMs Loktanella pyoseonensis DSM 21424, a genome-scale metabolic model of Loktanella pyoseonensis DSM 21424. It holds 23 reactions and 7 genes.
The model file names no subsystems; reactions are grouped by the subsystem or pathway that their identifiers have in BiGG, VMH, KEGG or MetaCyc, so a group may be only a fragment of its pathway.

1. Ketogluconate transport via diffusion  extracellular to periplasm
   2-Dehydro-D-gluconate [extracellular space] <-> 2-Dehydro-D-gluconate [periplasm]

2. 3OXOADPt LPAREN ex RPAREN
   3-Oxoadipate [extracellular space] <-> 3-Oxoadipate [periplasm]

3. Adenosine transport via diffusion (extracellular to periplasm)
   Adenosine [extracellular space] <-> Adenosine [periplasm]

4. Arsenate transporter (extracellular to periplasm)
   Arsenate [extracellular space] <-> Arsenate [periplasm]
   Genes: WP_090110621.1 or WP_090114677.1

5. Catechol transport via diffusion  extracellular to periplasm
   Catechol [extracellular space] <-> Catechol [periplasm]

6. CHOLS LPAREN ex RPAREN
   Choline sulfate [extracellular space] <-> Choline sulfate [periplasm]

7. Fe-enterobactin transport via ton system (extracellular)
   Fe-enterobactin [extracellular space] + H+ [periplasm] -> H+ [cytosol] + Fe-enterobactin [periplasm]

8. Guanine transport via diffusion (extracellular to periplasm)
   Guanine [extracellular space] <-> Guanine [periplasm]
   Genes: WP_090110621.1 or WP_090114677.1

9. 4-hydroxyphenylacetate transport via diffusion (extracellular to periplasm)
   4-Hydroxyphenylacetate [extracellular space] <-> 4-Hydroxyphenylacetate [periplasm]
   Genes: WP_090110583.1 or WP_090113706.1

10. KDO(2)-lipid IV A transport via vector (periplasm to extracellular)
   KDO(2)-lipid IV(A) [periplasm] -> KDO(2)-lipid IV(A) [extracellular space]

11. Maltohexaose transport via diffusion (extracellular to periplasm) irreversible
   Maltohexaose [extracellular space] -> Maltohexaose [periplasm]

12. MaltopentaoseMaltotriose transport via diffusion (extracellular to periplasm) irreversible
   Maltopentaose [extracellular space] -> Maltopentaose [periplasm]

13. MaltoseMaltotriose transport via diffusion (extracellular to periplasm) irreversible
   Maltose [extracellular space] -> Maltose [periplasm]

14. Maltotriose transport via diffusion (extracellular to periplasm) irreversible
   Maltotriose [extracellular space] -> Maltotriose [periplasm]

15. MaltotetraoseMaltotriose transport via diffusion (extracellular to periplasm) irreversible
   Maltotetraose [extracellular space] -> Maltotetraose [periplasm]

16. Oxalate:Formate antiporter (extracellular to periplasm)
   Oxalate [extracellular space] <-> Oxalate [periplasm]
   Genes: WP_090110621.1 or WP_090114677.1

17. Salmochelin S4 Fe III transport via ton system extracellular
   H+ [periplasm] + Salmochelin-S4-Fe-III [extracellular space] -> H+ [cytosol] + Salmochelin-S4-Fe-III [periplasm]

18. Toluene  outer membrane porin transport
   Toluene [extracellular space] <-> Toluene [periplasm]
   Genes: WP_090110621.1 or WP_090114677.1

19. Uridine transport via diffusion (extracellular to periplasm)
   Uridine [extracellular space] <-> Uridine [periplasm]

20. Novobiocin transport via diffusion (extracellular to periplasm)
   Novobiocin [extracellular space] <-> Novobiocin [periplasm]
   Genes: none (spontaneous)

21. Novobiocin transport via TolC system
   H+ [periplasm] + Novobiocin [periplasm] -> H+ [cytosol] + Novobiocin [extracellular space]
   Genes: WP_090109275.1 and WP_090111550.1 and WP_090114099.1

22. Rifampin transport via diffusion (extracellular to periplasm)
   Rifampin [extracellular space] <-> Rifampin [periplasm]
   Genes: none (spontaneous)

23. Rifampin transport via TolC system
   H+ [periplasm] + Rifampin [periplasm] -> H+ [cytosol] + Rifampin [extracellular space]
   Genes: WP_090109275.1 and WP_090111550.1 and WP_090114099.1